Organism: Paenibacillus algicola. Proteins placed by automatic annotation (unreviewed entries).

Sub-pathway: biotin from 7,8-diaminononanoate
Step 2 of 2: biotin synthase (EC 2.8.1.6). Genes: bioB (E6C60_2146, A0A4P8XMT8)
  (4R,5S)-dethiobiotin + (sulfur carrier)-SH + 2 reduced [2Fe-2S]-[ferredoxin] + 2 S-adenosyl-L-methionine = (sulfur carrier)-H + biotin + 2 5'-deoxyadenosine + 2 L-methionine + 2 oxidized [2Fe-2S]-[ferredoxin] [RHEA:22060]

Pathway: biotin biosynthesis (cofactor biosynthesis) in Paenibacillus algicola.
